Pyrimidine degradation in Luteitalea pratensis DSM 100886

Genome GCF_001618865.1 (Acidobacteriota); 6 of 7 orthologous groups present.

- SsuD, Pyrimidine monooxygenase RutA (COG2141; EC 1.14.99.46): LuPra_RS00945 (WP_110174456.1, 336 aa), LuPra_RS27900 (WP_237050736.1, 352 aa)
- PncA, Ureidoacrylate amidohydrolase (COG1335; EC 3.5.1.110): LuPra_RS13415 (WP_110171221.1, 266 aa), LuPra_RS19505 (WP_110172296.1, 196 aa)
- RidA, Enamine deaminase RidA (COG0251; EC 3.5.99.10): LuPra_RS06590 (WP_157898820.1, 427 aa), LuPra_RS10040 (WP_157898966.1, 437 aa), LuPra_RS10050 (WP_110170624.1, 166 aa), LuPra_RS11340 (WP_110170841.1, 426 aa), LuPra_RS17865 (WP_110172001.1, 156 aa), LuPra_RS27760 (WP_157899773.1, 304 aa), LuPra_RS27990 (WP_110173820.1, 356 aa), LuPra_RS29000 (WP_110174002.1, 128 aa)
- NfnB, Malonic semialdehyde reductase (COG0778; EC 1.1.1.298): LuPra_RS21515 (WP_110172654.1, 397 aa)
- YdfG, 3-hydroxy acid dehydrogenase (COG4221; 1.1.1.298;EC 1.1.1.381): LuPra_RS02785 (WP_110169345.1, 293 aa), LuPra_RS19330 (WP_201792195.1, 251 aa)
- UraA, Xanthine/uracil permease (COG2233): LuPra_RS13655 (WP_110174677.1, 491 aa)
Not found in this genome: RutF (COG1853)
